# Cell division > DNA replication > initiation > GINS DNA replication fork maintenance complex > component SLD5

Organism: Spirodela polyrhiza
Source: MapMan bin assignment (MapMan store resource 545)

Genes assigned to this bin (1):
- spipo27g0009400

Identifier: 13.1.2.5.4
Parent bin: Cell division > DNA replication > initiation > GINS DNA replication fork maintenance complex
